Protein homeostasis > proteolysis > serine-type peptidase activities
Musa acuminata, MapMan bin assignment (PLAZA 5.0)

Identifier: 19.4.2
Parent bin: Protein homeostasis > proteolysis
Child terms with annotated genes: Protein homeostasis > proteolysis > serine-type peptidase activities > S8-class protease (subtilisin) families (32); Protein homeostasis > proteolysis > serine-type peptidase activities > S9-class plastidial glutamyl peptidase (CGEP) (1); Protein homeostasis > proteolysis > serine-type peptidase activities > S10-class serine carboxypeptidase (SCPL) (44); Protein homeostasis > proteolysis > serine-type peptidase activities > S1-class protease (Deg) (10); Protein homeostasis > proteolysis > serine-type peptidase activities > S16-class protease (LON) (7); Protein homeostasis > proteolysis > serine-type peptidase activities > S49-class plastidial protease (SppA) (2); Protein homeostasis > proteolysis > serine-type peptidase activities > S54-class protease (RBL)) (21); Protein homeostasis > proteolysis > serine-type peptidase activities > S28-class serine carboxypeptidase (6); Protein homeostasis > proteolysis > serine-type peptidase activities > mitochondrion Clp-type protease complex (5); Protein homeostasis > proteolysis > serine-type peptidase activities > chloroplast Clp-type protease complex (19)

Protein homeostasis > proteolysis > serine-type peptidase activities > S8-class protease (subtilisin) families (32):
Ma06_g12650 Ma09_g09160 Ma04_g23200 Ma11_g03760 Ma06_g05240 Ma09_g30090 Ma06_g27870 Ma04_g04030 Ma04_g18060 Ma10_g02830 Ma05_g22570 Ma06_g36680 Ma03_g10030 Ma04_g35970 Ma04_g11340 Ma07_g06230 Ma04_g01640 Ma07_g05850 Ma06_g07410 Ma07_g12070 Ma10_g17570 Ma06_g06190 Ma09_g13430 Ma07_g21300 Ma04_g13160
Ma10_g31060 Ma05_g11190 Ma02_g13100 Ma09_g26700 Ma04_g24400 Ma08_g11780 Ma02_g04120

Protein homeostasis > proteolysis > serine-type peptidase activities > S9-class plastidial glutamyl peptidase (CGEP) (1):
Ma08_g30410

Protein homeostasis > proteolysis > serine-type peptidase activities > S10-class serine carboxypeptidase (SCPL) (44):
Ma05_g05340, Ma03_g25660, Ma01_g21390, Ma05_g05800, Ma08_g29900, Ma10_g01360, Ma04_g16970, Ma10_g22760, Ma11_g15500, Ma10_g18380, Ma04_g05530, Ma08_g13240, Ma05_g04300, Ma06_g12500, Ma11_g20890, Ma11_g07810, Ma06_g30960, Ma05_g15780, Ma04_g35910, Ma09_g19380, Ma07_g20900, Ma09_g20490, Ma10_g02010, Ma00_g03340, Ma04_g01250,
Ma04_g36370, Ma03_g26960, Ma08_g21870, Ma07_g18260, Ma04_g10700, Ma10_g07840, Ma09_g01030, Ma07_g24170, Ma11_g01860, Ma04_g21720, Ma02_g06000, Ma11_g00990, Ma03_g08890, Ma03_g06770, Ma09_g07160, Ma04_g24340, Ma06_g23510, Ma04_g09190, Ma05_g07700

Protein homeostasis > proteolysis > serine-type peptidase activities > S1-class protease (Deg) (10):
Ma01_g07500, Ma02_g00920, Ma02_g02620, Ma02_g15690, Ma06_g10980, Ma06_g30500, Ma08_g29560, Ma09_g07770, Ma10_g29760, Ma11_g16780

Protein homeostasis > proteolysis > serine-type peptidase activities > S16-class protease (LON) (7):
Ma01_g02990, Ma02_g05340, Ma04_g39870, Ma06_g18280, Ma06_g22590, Ma06_g25450, Ma07_g05710

Protein homeostasis > proteolysis > serine-type peptidase activities > S49-class plastidial protease (SppA) (2):
Ma08_g25320, Ma09_g14090

Protein homeostasis > proteolysis > serine-type peptidase activities > S54-class protease (RBL)) (21):
Ma04_g27460 Ma02_g05220 Ma09_g21330 Ma06_g12520 Ma02_g02520 Ma10_g29340 Ma11_g20040 Ma10_g13800 Ma10_g25150 Ma06_g36070 Ma05_g07580 Ma06_g24650 Ma05_g22460 Ma07_g14290 Ma07_g01910 Ma06_g11420 Ma02_g10120 Ma08_g22460 Ma08_g14750 Ma10_g05970 Ma01_g03250

Protein homeostasis > proteolysis > serine-type peptidase activities > S28-class serine carboxypeptidase (6):
Ma03_g00840 Ma04_g23950 Ma04_g31280 Ma05_g14500 Ma06_g33410 Ma11_g09860

Protein homeostasis > proteolysis > serine-type peptidase activities > mitochondrion Clp-type protease complex (5):
Ma10_g11290, Ma10_g16300, Ma01_g03560, Ma10_g04260, Ma06_g14090

Protein homeostasis > proteolysis > serine-type peptidase activities > chloroplast Clp-type protease complex (19):
Ma02_g10250, Ma02_g15370, Ma03_g08060, Ma03_g19440, Ma04_g13570, Ma05_g17980, Ma05_g21210, Ma06_g03030, Ma06_g09670, Ma06_g17970, Ma06_g25080, Ma08_g05100, Ma08_g08850, Ma08_g15400, Ma08_g23020, Ma09_g14950, Ma09_g24930, Ma10_g12610, Ma11_g00890
